A KEGG organism pathway
Organism: Tessaracoccus flavus (Prokaryotes > Bacteria > Actinomycetota > Tessaracoccus)
Projected from a reference pathway through KEGG orthologs, so not all of it need apply to this organism.

[Reactions]
- Daidzin => Daidzein. Daidzin + H2O <=> Daidzein + beta-D-Glucose (R13051, EC 3.2.1.21). Catalysed by beta-glucosidase: RPIT_02945; beta-glucosidase: RPIT_12755.
- Genistin => Genistein. Genistin + H2O <=> Genistein + beta-D-Glucose (R13052, EC 3.2.1.21). Catalysed by beta-glucosidase: RPIT_02945; beta-glucosidase: RPIT_12755.
- Isoquercitrin => Quercetin. Isoquercitrin + H2O <=> Quercetin + beta-D-Glucose (R13065, EC 3.2.1.21). Catalysed by beta-glucosidase: RPIT_02945; beta-glucosidase: RPIT_12755.
- Naringenin 7-O-beta-D-glucoside => Naringenin. Naringenin 7-O-beta-D-glucoside + H2O <=> Naringenin + beta-D-Glucose (R13081, EC 3.2.1.21). Catalysed by beta-glucosidase: RPIT_02945; beta-glucosidase: RPIT_12755.

The pathway described above: Degradation of flavonoids - Tessaracoccus flavus
KEGG pathway tfl00946
Class: Metabolism > Biosynthesis of other secondary metabolites
